EMBL GEMs Paenibacillus gorillae: Valine, leucine, and isoleucine metabolism
Organism: Paenibacillus gorillae
17 reactions and 17 genes.
The model file names no subsystems; reactions are grouped by the subsystem or pathway that their identifiers have in BiGG, VMH, KEGG or MetaCyc, so a group may be only a fragment of its pathway.

1. 3-hydroxyisobutyryl-CoA hydrolase (3HBCOAHL), EC 3.1.2.4
   H2O + (S)-3-Hydroxyisobutyryl-CoA => CoA + H+ + 3-Hydroxy-2-methylpropanoate  (cytosol)

2. Acetolactate synthase (ACLS), EC 2.2.1.6
   H+ + 2 Pyruvate => (S)-2-Acetolactate + CO2  (cytosol)
   Genes: WP_042164163.1 and WP_042164167.1

3. Ketol-acid reductoisomerase (2,3-dihydroxy-3-methylbutanoate) (KARA1), EC 1.1.1.86
   (R)-2,3-Dihydroxy-3-methylbutanoate + NADP+ <=> (S)-2-Acetolactate + H+ + NADPH  (cytosol)
   Genes: WP_042164161.1

4. Acyl CoA dehydrogenase  isobutyryl CoA (ACOADH2), EC 1.3.99.2
   O2 + 2 Isobutyryl-CoA => 2 H2O + 2 2-Methylprop-2-enoyl-CoA  (cytosol)
   Genes: WP_042159690.1 or WP_042168113.1 or WP_052350688.1

5. Dihydroxy-acid dehydratase (2,3-dihydroxy-3-methylbutanoate) (DHAD1), EC 4.2.1.9
   (R)-2,3-Dihydroxy-3-methylbutanoate => 3-Methyl-2-oxobutanoate + H2O  (cytosol)
   Genes: WP_042164807.1 or WP_042167348.1 or WP_042167454.1

6. 2-isopropylmalate synthase (IPPS), EC 2.3.3.13
   3-Methyl-2-oxobutanoate + Acetyl-CoA + H2O => 3-Carboxy-3-hydroxy-4-methylpentanoate + CoA + H+  (cytosol)
   Genes: WP_042162827.1 or WP_042168783.1 or WP_042170863.1

7. 2-isopropylmalate hydratase (IPPMIb), EC 4.2.1.33
   2-Isopropylmaleate + H2O <=> 3-Carboxy-3-hydroxy-4-methylpentanoate  (cytosol)
   Genes: WP_042162326.1 and WP_042162329.1

8. Valine transaminase (VALTA), EC 2.6.1.6
   2-Oxoglutarate + L-Valine <=> 3-Methyl-2-oxobutanoate + L-Glutamate  (cytosol)
   Genes: WP_042162283.1

9. Isoleucine transaminase (ILETA), EC 2.6.1.42
   2-Oxoglutarate + L-Isoleucine <=> (S)-3-Methyl-2-oxopentanoate + L-Glutamate  (cytosol)
   Genes: WP_042162283.1

10. Leucine transaminase (LEUTA), EC 2.6.1.67
   2-Oxoglutarate + L-Leucine <=> 4-Methyl-2-oxopentanoate + L-Glutamate  (cytosol)
   Genes: WP_042162283.1

11. 3-isopropylmalate dehydrogenase (IPMD), EC 1.1.1.85
   3-Carboxy-2-hydroxy-4-methylpentanoate + NAD+ => 3-Carboxy-4-methyl-2-oxopentanoate + H+ + NADH  (cytosol)
   Genes: WP_042164155.1

12. 2-Oxo-4-methyl-3-carboxypentanoate decarboxylation (OMCDC), EC 1.1.1.85
   3-Carboxy-4-methyl-2-oxopentanoate + H+ => 4-Methyl-2-oxopentanoate + CO2  (cytosol)
   Genes: none (spontaneous)

13. 3-isopropylmalate dehydratase (IPPMIa), EC 4.2.1.33
   3-Carboxy-2-hydroxy-4-methylpentanoate <=> 2-Isopropylmaleate + H2O  (cytosol)
   Genes: WP_042162326.1 and WP_042162329.1

14. L-threonine deaminase (THRD_L), EC 4.3.1.19
   L-Threonine => 2-Oxobutanoate + Ammonium  (cytosol)
   Genes: WP_042168173.1

15. 2-aceto-2-hydroxybutanoate synthase (ACHBS), EC 2.2.1.6
   2-Oxobutanoate + H+ + Pyruvate => (S)-2-Aceto-2-hydroxybutanoate + CO2  (cytosol)
   Genes: WP_042164163.1 and WP_042164167.1

16. Ketol-acid reductoisomerase (2-Acetolactate) (KARA2), EC 1.1.1.86
   (S)-2-Aceto-2-hydroxybutanoate + H+ + NADPH <=> (R)-2,3-Dihydroxy-3-methylpentanoate + NADP+  (cytosol)
   Genes: WP_042164161.1

17. Dihydroxy-acid dehydratase (2,3-dihydroxy-3-methylpentanoate) (DHAD2), EC 4.2.1.9
   (R)-2,3-Dihydroxy-3-methylpentanoate => (S)-3-Methyl-2-oxopentanoate + H2O  (cytosol)
   Genes: WP_042164807.1 or WP_042167348.1 or WP_042167454.1

Genes: WP_042164163.1, WP_042164167.1, WP_042159690.1, WP_042168113.1, WP_052350688.1, WP_042164807.1, WP_042167348.1, WP_042167454.1, WP_042162283.1, WP_042164155.1, WP_042162326.1, WP_042162329.1, WP_042162827.1, WP_042168783.1, WP_042170863.1, WP_042164161.1, WP_042168173.1